Carotenoid biosynthesis

Organism: Pistacia vera
Source: Plant Reactome R-PVE-1119449; GO: carotenoid biosynthetic process (GO:0016117)

Inferred computationally, by protein orthology, from the curated rice pathway; names of forms and residue numbers follow that pathway's proteins.

Parent pathway: Secondary metabolism

Steps, following the curated links (steps without a link are placed after those that make their inputs):

Step 1: Carotene 7,8-desaturase
O2 + hydrogen donor + neurosporene -> hydrogen acceptor + trans-lycopene + H2O
Location: plastid stroma
Catalysed by: EVM0014768, 9,9'-di-cis-zeta-carotene desaturase activity (EC 1.3.5.6)
Where:
  trans-lycopene = lycopene
Next: step 2

Step 2: trans-lycopene->gamma-carotene
trans-lycopene -> gamma-carotene
Location: plastid stroma
Catalysed by: Homologues of lycopene beta cyclase (LOC_OS02G09750.1)
Where:
  Homologues of lycopene beta cyclase (LOC_OS02G09750.1) = any of LOC116127371, LOC116114181
Next: step 3

Step 3: gamma-carotene->beta-carotene
gamma-carotene -> beta-carotene
Location: plastid stroma
Catalysed by: Homologues of lycopene beta cyclase (LOC_OS02G09750.1)

Step 4: zeaxanthin+NAD(P)H+H++O2->antheraxanthin+NAD(P)++H2O
zeaxanthin + NAD(P)H + O2 + H+ -> antheraxanthin + NAD(P)+ + H2O
Location: plastid stroma
Where:
  NAD(P)H = any of NADH, NADPH
  NAD(P)+ = any of NAD+, NADP+
Next: step 5

Step 5: antheraxanthin+NAD(P)H+H++O2->violaxanthin+NAD(P)++H2O
antheraxanthin + NAD(P)H + O2 + H+ -> violaxanthin + NAD(P)+ + H2O
Location: plastid stroma
Catalysed by: LOC116112416, zeaxanthin epoxidase activity (EC 1.14.15.21)
Where:
  violaxanthin = all-trans-violaxanthin
Next: step 6

Step 6: violaxanthin+L-ascorbate->antheraxanthin+L-dehydro-ascorbate+H2O
violaxanthin + L-ascorbate -> antheraxanthin + L-dehydro-ascorbate + H2O
Location: plastid stroma
Catalysed by: Homologues of violaxanthin de-epoxidase (LOC_OS01G51860.1) [cytosol], violaxanthin de-epoxidase activity (EC 1.23.5.1)
Where:
  Homologues of violaxanthin de-epoxidase (LOC_OS01G51860.1) = any of EVM0013551, LOC116108289
Next: step 5

Step 7: Geranylgeranyl-diphosphate geranylgeranyltransferase
2 geranylgeranyl diphosphate -> prephytoene diphosphate + PPi
Location: plastid stroma
Catalysed by: Homologues of phytoene synthase (LOC_OS06G51290.1), 15-cis-phytoene synthase activity
Where:
  geranylgeranyl diphosphate = 2-trans,6-trans,10-trans-geranylgeranyl diphosphate
  prephytoene diphosphate = (1R,2R,3R)-prephytoene diphosphate
  Homologues of phytoene synthase (LOC_OS06G51290.1) = any of LOC116121143, EVM0014843
Next: step 8

Step 8: prephytoene diphosphate->phytoene+diphosphate
prephytoene diphosphate -> phytoene + PPi
Location: plastid stroma
Catalysed by: Homologues of phytoene synthase (LOC_OS06G51290.1), 15-cis-phytoene synthase activity
Where:
  phytoene = all-trans-phytoene

Step 9: delta-carotene->alpha-carotene
delta-carotene -> alpha-carotene
Location: plastid stroma
Catalysed by: Homologues of lycopene beta cyclase (LOC_OS02G09750.1)

Step 10: zeinoxanthin+NADPH+O2->lutein+NADP++H2O
zeinoxanthin + O2 + NADPH -> lutein + H2O + NADP+
Location: plastid stroma
Catalysed by: LOC116143852

Members (9): EVM0013551, EVM0014768, EVM0014843, LOC116108289, LOC116112416, LOC116114181, LOC116121143, LOC116127371, LOC116143852